Organism: Amycolatopsis bartoniae. Proteins placed by automatic annotation (unreviewed entries).

Sub-pathway: L-valine from pyruvate
Step 1 of 4: acetolactate synthase (EC 2.2.1.6). Genes: ilvH (GCM10017566_42180, A0A8H9IWT2), ilvB (GCM10017566_42190, A0A8H9IY52)
  2 pyruvate + H(+) = (2S)-2-acetolactate + CO2 [RHEA:25249]
Step 2 of 4: ketol-acid reductoisomerase (NADP(+)) (EC 1.1.1.86); ketol-acid reductoisomerase [NAD(P)(+)] (EC 1.1.1.383). Genes: ilvC (GCM10017566_42170, A0A8H9J1H5)
  (2R)-2,3-dihydroxy-3-methylbutanoate + NADP(+) = (2S)-2-acetolactate + NADPH + H(+) [RHEA:22068]
  (2R,3R)-2,3-dihydroxy-3-methylpentanoate + NADP(+) = (S)-2-ethyl-2-hydroxy-3-oxobutanoate + NADPH + H(+) [RHEA:13493]
Step 3 of 4: dihydroxy-acid dehydratase (EC 4.2.1.9). Genes: ilvD (GCM10017566_42250, A0A8H9IZF7)
  (2R)-2,3-dihydroxy-3-methylbutanoate = 3-methyl-2-oxobutanoate + H2O [RHEA:24809]
  (2R,3R)-2,3-dihydroxy-3-methylpentanoate = (S)-3-methyl-2-oxopentanoate + H2O [RHEA:27694]
Step 3 of 4: dihydroxy-acid dehydratase (EC 4.2.1.9). Genes: ilvD (GCM10017566_54710, A0A8H9J4L3)
  (2R,3R)-2,3-dihydroxy-3-methylpentanoate = (S)-3-methyl-2-oxopentanoate + H2O [RHEA:27694]
  (2R)-2,3-dihydroxy-3-methylbutanoate = 3-methyl-2-oxobutanoate + H2O [RHEA:24809]
Step 4 of 4: branched-chain-amino-acid transaminase (EC 2.6.1.42). Genes: ilvE (GCM10017566_68150, A0A8H9M8M1)
  L-isoleucine + 2-oxoglutarate = (S)-3-methyl-2-oxopentanoate + L-glutamate [RHEA:24801]
  L-valine + 2-oxoglutarate = 3-methyl-2-oxobutanoate + L-glutamate [RHEA:24813]
  L-leucine + 2-oxoglutarate = 4-methyl-2-oxopentanoate + L-glutamate [RHEA:18321]

Pathway: L-valine biosynthesis (amino-acid biosynthesis) in Amycolatopsis bartoniae.
